One subsystem of AGORA2 Actinomyces oris T14V, a genome-scale metabolic model of Actinomyces oris T14V, version 2.01: 10 reactions and 8 genes.

1. Myo-Inositol 1-Phosphatase, EC 3.1.3.25
   H2O + 1D-myo-inositol 1-phosphate(2-) => myo-inositol + phosphate  (cytosol)
   Genes: Actinomyces_oris_T14V__.RAST.CDS.1137
   Rhea 27673; KEGG R01185; MetaNetX MNXR101570

2. inositol 2 dehydrogenase, EC 1.1.1.18
   myo-inositol + NAD+ => 2-Inosose + H+ + NADH  (cytosol)
   Genes: Actinomyces_oris_T14V__.RAST.CDS.339 or Actinomyces_oris_T14V__.RAST.CDS.343
   MetaNetX MNXR3109

3. 2-Inosose dehydratase, EC 4.2.1.44
   2-Inosose => D-2,3-Diketo 4-deoxy-epi-inositol + H2O  (cytosol)
   Genes: Actinomyces_oris_T14V__.RAST.CDS.345
   MetaNetX MNXR73960

4. D-2,3-Diketo 4-deoxy-epi-inositol dehydratase, EC 3.7.1
   D-2,3-Diketo 4-deoxy-epi-inositol + H2O => 2-deoxy-5-keto-D-gluconic acid + H+  (cytosol)
   Genes: Actinomyces_oris_T14V__.RAST.CDS.333
   MetaNetX MNXR87216

5. 5-deoxy-glucuronate isomerase (EC 5.3.1.-), EC 5.3.1.30
   5-Deoxy glucuronic acid <=> 2-deoxy-5-keto-D-gluconic acid  (cytosol)
   Genes: Actinomyces_oris_T14V__.RAST.CDS.334
   MetaNetX MNXR18179

6. 2-Deoxy-5-Keto-D-gluconate kinase, EC 2.7.1.92
   ATP + 2-deoxy-5-keto-D-gluconic acid => ADP + 6-phosphonato-5-dehydro-2-deoxy-D-gluconate(3-) + H+  (cytosol)
   Genes: Actinomyces_oris_T14V__.RAST.CDS.334 and Actinomyces_oris_T14V__.RAST.CDS.336
   MetaNetX MNXR8291

7. 2-Deoxy-5-keto-D-gluconate 6-phosphate aldolase, EC 4.1.2.29
   6-phosphonato-5-dehydro-2-deoxy-D-gluconate(3-) => Dihydroxyacetone phosphate + 3-oxopropanoate  (cytosol)
   Genes: Actinomyces_oris_T14V__.RAST.CDS.335
   MetaNetX MNXR7164

8. D-2,3-Dikety 4-deoxy-epi-inisitol dehydratase, EC 3.7.1.22
   D-2,3-Diketo 4-deoxy-epi-inositol + H2O => 5-Deoxy glucuronic acid + H+  (cytosol)
   Genes: Actinomyces_oris_T14V__.RAST.CDS.333
   MetaNetX MNXR75503

9. Myo-Inositol 3-Phosphatase, EC 3.1.3.25
   H2O + 1D-myo-inositol 3-phosphate(2-) => myo-inositol + phosphate  (cytosol)
   Genes: Actinomyces_oris_T14V__.RAST.CDS.1137
   Rhea 30742; KEGG R01187; MetaNetX MNXR101574

10. Myo-Inositol 4-Phosphatase, EC 3.1.3.25
   H2O + 1D-myo-inositol 4-phosphate(2-) => myo-inositol + phosphate  (cytosol)
   Genes: Actinomyces_oris_T14V__.RAST.CDS.1137
   Rhea 30738; KEGG R01186; MetaNetX MNXR101579

Genes: Actinomyces_oris_T14V__.RAST.CDS.345, Actinomyces_oris_T14V__.RAST.CDS.334, Actinomyces_oris_T14V__.RAST.CDS.336, Actinomyces_oris_T14V__.RAST.CDS.335, Actinomyces_oris_T14V__.RAST.CDS.333, Actinomyces_oris_T14V__.RAST.CDS.339, Actinomyces_oris_T14V__.RAST.CDS.343, Actinomyces_oris_T14V__.RAST.CDS.1137

Subsystem: Inositol phosphate metabolism